Nucleotides and nucleic acids in Thioclava nitratireducens 25B10 4
Subsystem of EMBL GEMs Thioclava nitratireducens 25B10 4, a genome-scale metabolic model of Thioclava nitratireducens 25B10 4. It holds 6 reactions and 5 genes.
The model file names no subsystems; reactions are grouped by the subsystem or pathway that their identifiers have in BiGG, VMH, KEGG or MetaCyc, so a group may be only a fragment of its pathway.

1. 3  nucleotidase  3  AMP, EC 3.1.3.6
   H2O + 3'-AMP → Adenosine + Phosphate  (cytosol)
   Genes: WP_075776284.1

2. 3  nucleotidase  3  UMP, EC 3.1.3.6
   H2O + 3'-UMP → Phosphate + Uridine  (cytosol)
   Genes: WP_075776284.1

3. 3  nucleotidase  3  cMP, EC 3.1.3.6
   H2O + 3'-cmp → Cytidine + Phosphate  (cytosol)
   Genes: WP_075776284.1

4. 3  nucleotidase  guanosine 3  phosphate, EC 3.1.3.6
   H2O + 3'-GMP → Guanosine + Phosphate  (cytosol)
   Genes: WP_075776284.1

5. Phosphoribosylformylglycinamidine synthase, EC 6.3.5.3
   ATP + N2-Formyl-N1-(5-phospho-D-ribosyl)glycinamide + L-Glutamine + H2O → ADP + 2-(Formamido)-N1-(5-phospho-D-ribosyl)acetamidine + L-Glutamate + 2 H+ + Phosphate  (cytosol)
   Genes: WP_075774541.1 and WP_075774542.1 and WP_075775793.1

6. Uricase, EC 1.7.3.3
   2 H2O + O2 + Urate → Allantoin + CO2 + Hydrogen peroxide  (cytosol)
   Genes: WP_075774354.1

Genes: WP_075776284.1, WP_075774541.1, WP_075774542.1, WP_075775793.1, WP_075774354.1